L-methionine biosynthesis via salvage pathway in Celeribacter indicus

Class: Amino-acid biosynthesis. Proteins placed by automatic annotation (unreviewed entries).

Sub-pathway: S-methyl-5-thio-alpha-D-ribose 1-phosphate from S-methyl-5'-thioadenosine (phosphorylase route)
Step 1 of 1: S-methyl-5'-thioadenosine phosphorylase (EC 2.4.2.28). Genes: mtnP (P73_1241, A0A0B5DZ06)
  S-methyl-5'-thioadenosine + phosphate = 5-(methylsulfanyl)-alpha-D-ribose 1-phosphate + adenine [RHEA:11852]
